Organism: Campylobacter estrildidarum. Proteins placed by automatic annotation (unreviewed entries).

Other members. Genes: efp (CQA69_01635, A0A4U7BTV7)

Pathway: polypeptide chain elongation (protein biosynthesis) in Campylobacter estrildidarum.
